L-proline degradation into L-glutamate in Methylorubrum rhodinum

Class: Amino-acid degradation. Proteins placed by automatic annotation (unreviewed entries).

Sub-pathway: L-glutamate from L-proline
Step 2 of 2: L-glutamate gamma-semialdehyde dehydrogenase (EC 1.2.1.88); proline dehydrogenase (EC 1.5.5.2). Genes: HNR00_002359 (A0A840ZKM4)
  L-glutamate 5-semialdehyde + NAD(+) + H2O = L-glutamate + NADH + 2 H(+) [RHEA:30235]
  L-proline + a quinone = (S)-1-pyrroline-5-carboxylate + a quinol + H(+) [RHEA:23784]
